UMP biosynthesis via de novo pathway in Adlercreutzia rubneri

Class: Pyrimidine metabolism. Proteins placed by automatic annotation (unreviewed entries).

Sub-pathway: (S)-dihydroorotate from bicarbonate
Step 1 of 3: carbamoyl-phosphate synthase (glutamine-hydrolyzing) (EC 6.3.5.5); glutaminase (EC 3.5.1.2). Genes: carA (GO707_01140, A0A7K1T2M1)
  hydrogencarbonate + L-glutamine + 2 ATP + H2O = carbamoyl phosphate + L-glutamate + 2 ADP + phosphate + 2 H(+) [RHEA:18633]
  L-glutamine + H2O = L-glutamate + NH4(+) [RHEA:15889]
Step 1 of 3: carbamoyl-phosphate synthase (glutamine-hydrolyzing) (EC 6.3.5.5); carbamoyl-phosphate synthase (ammonia) (EC 6.3.4.16). Genes: carB (GO707_01135, A0A7K1T2H6)
  hydrogencarbonate + L-glutamine + 2 ATP + H2O = carbamoyl phosphate + L-glutamate + 2 ADP + phosphate + 2 H(+) [RHEA:18633]
  hydrogencarbonate + NH4(+) + 2 ATP = carbamoyl phosphate + 2 ADP + phosphate + 2 H(+) [RHEA:18029]
Step 2 of 3: aspartate carbamoyltransferase (EC 2.1.3.2). Genes: pyrB (GO707_01195, A0A7K1T2N5)
  carbamoyl phosphate + L-aspartate = N-carbamoyl-L-aspartate + phosphate + H(+) [RHEA:20013]
Step 3 of 3: dihydroorotase (EC 3.5.2.3). Genes: pyrC (GO707_01190, A0A7K1T2N1)
  (S)-dihydroorotate + H2O = N-carbamoyl-L-aspartate + H(+) [RHEA:24296]

Sub-pathway: UMP from orotate
Step 1 of 2: orotate phosphoribosyltransferase (EC 2.4.2.10). Genes: pyrE (GO707_09240, A0A7K1T734)
  orotidine 5'-phosphate + diphosphate = orotate + 5-phospho-alpha-D-ribose 1-diphosphate [RHEA:10380]
Step 2 of 2: orotidine-5'-phosphate decarboxylase (EC 4.1.1.23). Genes: pyrF (GO707_01120, A0A7K1T2G8)
  orotidine 5'-phosphate + H(+) = UMP + CO2 [RHEA:11596]

Not placed at a step:
Member. Genes: pyrD (GO707_01125, A0A7K1T2I9)
  (S)-dihydroorotate + A = orotate + AH2 [RHEA:18073]
Other members. Genes: pyrK (GO707_01130, A0A7K1T2I3)
